Glycolysis in Aspergillus cristatus

Class: Carbohydrate degradation. Proteins placed by automatic annotation (unreviewed entries).

Sub-pathway: D-glyceraldehyde 3-phosphate and glycerone phosphate from D-glucose
Step 1 of 4: hexokinase (EC 2.7.1.1). Genes: SI65_08710 (A0A1E3B4I1), SI65_03365 (A0A1E3BH66), SI65_03888 (A0A1E3BIQ1)
  a D-hexose + ATP = a D-hexose 6-phosphate + ADP + H(+) [RHEA:22740]
  D-fructose + ATP = D-fructose 6-phosphate + ADP + H(+) [RHEA:16125]
Step 2 of 4: glucose-6-phosphate isomerase (EC 5.3.1.9). Genes: pgi (SI65_06513, A0A1E3B9T6)
  alpha-D-glucose 6-phosphate = beta-D-fructose 6-phosphate [RHEA:11816]
Step 3 of 4: 6-phosphofructokinase (EC 2.7.1.11). Genes: SI65_08838 (A0A1E3B3V7)
  beta-D-fructose 6-phosphate + ATP = beta-D-fructose 1,6-bisphosphate + ADP + H(+) [RHEA:16109]
Step 4 of 4: fructose-bisphosphate aldolase (EC 4.1.2.13). Genes: SI65_09744 (A0A1E3B1C3), SI65_08697 (A0A1E3B4J1), SI65_06591 (A0A1E3BA03)
  beta-D-fructose 1,6-bisphosphate = D-glyceraldehyde 3-phosphate + dihydroxyacetone phosphate [RHEA:14729]

Sub-pathway: D-glyceraldehyde 3-phosphate from glycerone phosphate
Step 1 of 1: triose-phosphate isomerase (EC 5.3.1.1). Genes: SI65_08922 (A0A1E3B472), SI65_08058 (A0A1E3B6Y8)
  D-glyceraldehyde 3-phosphate = dihydroxyacetone phosphate [RHEA:18585]

Sub-pathway: pyruvate from D-glyceraldehyde 3-phosphate
Step 1 of 5: glyceraldehyde-3-phosphate dehydrogenase (phosphorylating) (EC 1.2.1.12); glyceraldehyde-3-phosphate dehydrogenase (NAD(P)(+)) (phosphorylating) (EC 1.2.1.59). Genes: SI65_04339 (A0A1E3BLL0)
  D-glyceraldehyde 3-phosphate + phosphate + NAD(+) = (2R)-3-phospho-glyceroyl phosphate + NADH + H(+) [RHEA:10300]
Step 3 of 5: phosphoglycerate mutase (2,3-diphosphoglycerate-dependent) (EC 5.4.2.11); phosphoglycerate mutase (2,3-diphosphoglycerate-independent) (EC 5.4.2.12). Genes: SI65_05659 (A0A1E3BDJ6)
  (2R)-2-phosphoglycerate = (2R)-3-phosphoglycerate [RHEA:15901]
Step 4 of 5: phosphopyruvate hydratase (EC 4.2.1.11). Genes: SI65_04943 (A0A1E3BGB6), SI65_01118 (A0A1E3BRF8)
  (2R)-2-phosphoglycerate = phosphoenolpyruvate + H2O [RHEA:10164]
Step 5 of 5: pyruvate kinase (EC 2.7.1.40). Genes: SI65_01317 (A0A1E3BRZ6)
  pyruvate + ATP = phosphoenolpyruvate + ADP + H(+) [RHEA:18157]

Not placed at a step:
Other members. Genes: SI65_10226 (A0A1E3B0M3), SI65_07565 (A0A1E3B9U2), SI65_04611 (A0A1E3BGV6)
